# RNA processing > pre-mRNA splicing > spliceosome-associated non-snRNP MOS4-associated complex (MAC) > associated components > component MAC7

Organism: Secale cereale
Source: MapMan bin assignment (PLAZA 5.0)

Genes assigned to this bin (2):
- GWHGASIY019938
- GWHGASIY019937

Identifier: 16.2.5.2.3
Parent bin: RNA processing > pre-mRNA splicing > spliceosome-associated non-snRNP MOS4-associated complex (MAC) > associated components
